Isoprenoid biosynthesis in Profundibacter amoris BAR1

Genome GCF_003544895.1 (Alphaproteobacteria); 11 of 18 orthologous groups present.

- GlpA, Glycerol-3-phosphate dehydrogenase (COG0578; EC 1.1.5.3): BAR1_RS13475 (WP_118943501.1, 526 aa)
  a quinone + sn-glycerol 3-phosphate = dihydroxyacetone phosphate + a quinol
- GpsA, Glycerol-3-phosphate dehydrogenase (COG0240; EC 1.1.1.94): BAR1_RS17555 (WP_118944230.1, 321 aa)
  (1) sn-glycerol 3-phosphate + NAD(+) = dihydroxyacetone phosphate + NADH + H(+). (2) sn-glycerol 3-phosphate + NADP(+) = dihydroxyacetone phosphate + NADPH + H(+)
- DAK1, Dihydroxyacetone kinase (COG2376; EC 2.7.1.29;EC 2.7.1.121): BAR1_RS08435 (WP_118942613.1, 540 aa)
  dihydroxyacetone + ATP = dihydroxyacetone phosphate + ADP + H(+); dihydroxyacetone + phosphoenolpyruvate = dihydroxyacetone phosphate + pyruvate
- LldD, Isopentenyl-diphosphate delta-isomerase (COG1304; EC 5.3.3.2): BAR1_RS03660 (WP_118941763.1, 387 aa), BAR1_RS10370 (WP_118942954.1, 379 aa)
  isopentenyl diphosphate = dimethylallyl diphosphate
- Dxr, 1-deoxy-D-xylulose 5-phosphate reductoisomerase (COG0743; EC 1.1.1.267): BAR1_RS08815 (WP_118942682.1, 390 aa)
  2-C-methyl-D-erythritol 4-phosphate + NADP(+) = 1-deoxy-D-xylulose 5-phosphate + NADPH + H(+)
- IspA, Geranylgeranyl pyrophosphate synthase (COG0142; EC 2.5.1.10): BAR1_RS01955 (WP_118944304.1, 311 aa), BAR1_RS02835 (WP_118941613.1, 289 aa)
  isopentenyl diphosphate + (2E)-geranyl diphosphate = (2E,6E)-farnesyl diphosphate + diphosphate
- IspD, 2-C-methyl-D-erythritol 4-phosphate cytidylyltransferase (COG1211; EC 2.7.7.60): BAR1_RS08185 (WP_118944397.1, 374 aa)
  2-C-methyl-D-erythritol 4-phosphate + CTP + H(+) = 4-CDP-2-C-methyl-D-erythritol + diphosphate
- IspE, 4-diphosphocytidyl-2-C-methyl-D-erythritol 2-phosphate synthase (COG1947; EC 2.7.1.148): BAR1_RS01950 (WP_118941461.1, 279 aa)
  4-CDP-2-C-methyl-D-erythritol + ATP = 4-CDP-2-C-methyl-D-erythritol 2-phosphate + ADP + H(+)
- IspF, 2-C-methyl-D-erythritol 2,4-cyclodiphosphate synthase (COG0245; EC 4.6.1.12): BAR1_RS08185 (WP_118944397.1, 374 aa)
  4-CDP-2-C-methyl-D-erythritol 2-phosphate = 2-C-methyl-D-erythritol 2,4-cyclic diphosphate + CMP
- IspG, 4-hydroxy-3-methylbut-2-enyl diphosphate synthase IspG/GcpE (COG0821; EC 1.17.7.1;EC 1.17.7.3): BAR1_RS10225 (WP_118942927.1, 376 aa)
  (2E)-4-hydroxy-3-methylbut-2-enyl diphosphate + 2 oxidized [2Fe-2S]-[ferredoxin] + H2O = 2-C-methyl-D-erythritol 2,4-cyclic diphosphate + 2 reduced [2Fe-2S]-[ferredoxin] + H(+); (2E)-4-hydroxy-3-methylbut-2-enyl diphosphate + oxidized [flavodoxin] + H2O + 2 H(+) = 2-C-methyl-D-erythritol 2,4-cyclic diphosphate + reduced [flavodoxin]
- IspH, 4-Hydroxy-3-methylbut-2-enyl diphosphate reductase IspH (COG0761; EC 1.17.7.4): BAR1_RS16330 (WP_118944014.1, 316 aa)
  (1) isopentenyl diphosphate + 2 oxidized [2Fe-2S]-[ferredoxin] + H2O = (2E)-4-hydroxy-3-methylbut-2-enyl diphosphate + 2 reduced [2Fe-2S]-[ferredoxin] + 2 H(+). (2) dimethylallyl diphosphate + 2 oxidized [2Fe-2S]-[ferredoxin] + H2O = (2E)-4-hydroxy-3-methylbut-2-enyl diphosphate + 2 reduced [2Fe-2S]-[ferredoxin] + 2 H(+)
Not found in this genome: GldA (COG0371), PksG (COG3425), HMG1 (COG1257), ERG12 (COG1577), ERG8 (COG3890), MVD1 (COG3407), Idi (COG1443)
